Pathway: Regulation of lipolysis in adipocytes - Equus caballus (horse)
KEGG pathway ecb04923
Organism: Equus caballus (horse) (Eukaryotes > Animals > Mammals > Perissodactyla)
Projected from a reference pathway through KEGG orthologs, so not all of it need apply to this organism.
Class: Organismal Systems > Endocrine system

Lipolysis in adipocytes, the hydrolysis of triacylglycerol (TAG) to release fatty acids (FAs) and glycerol for use by other organs as energy substrates, is a unique function of white adipose tissue. Lipolysis is under tight hormonal control. During fasting, catecholamines, by binding to Gs-coupled-adrenergic receptors (-AR), activate adenylate cyclase (AC) to increase cAMP and activate protein kinase A (PKA). PKA phosphorylates target protein such as hormone-sensitive lipase (HSL) and perilipin 1 (PLIN). PLIN phosphorylation is a key event in the sequential activation of TAG hydrolysis involving adipose triglyceride lipase (ATGL), HSL, and monoglyceride lipase (MGL). During the fed state, insulin, through activation of phosphodiesterase-3B (PDE-3B), inhibits catecholamine-induced lipolysis via the degradation of cAMP.

## Interactions and regulation (reference wiring, genes placed by orthology)
  Key: -> activation, -| inhibition, => induced expression, =| repressed expression, --- binding, -+- dissociation, ..> indirect effect, -/- lost interaction, ... state change.
  Corticosterone => PNPLA2 (indirect effect)
  PNPLA2 --- ABHD5
  TSHB/CGA -> TSHR/111772111 [TSHR]
  TSHR/111772111 [TSHR] -> GNAS/100050675 [GNAS]
  GNAS/100050675 [GNAS] -> ADCY1 group (ADCY1, ADCY2, ADCY3, ADCY4, ADCY5, ADCY6, ADCY7, ADCY8, ADCY9)
  ADCY1 group -> 3',5'-Cyclic AMP
  3',5'-Cyclic AMP -> PRKACB/PRKACA
  PRKACB/PRKACA -> PLIN1; LIPE (phosphorylation)
  L-Adrenaline -> ADRB1/ADRB2/ADRB3
  ADRB1/ADRB2/ADRB3 -> GNAS/100050675 [GNAS]
  L-Noradrenaline -> ADRB1/ADRB2/ADRB3
  CIDEC --- PLIN1
  FABP4 --- Fatty acid
  NPPA -> NPR1
  NPR1 -> 3',5'-Cyclic GMP
  3',5'-Cyclic GMP -> PRKG1/PRKG2
  PRKG1/PRKG2 -> PLIN1; LIPE (phosphorylation)
  INS -> INSR
  INSR -> IRS1 group (IRS1, IRS2, IRS3, IRS4)
  INSR -> PLAAT3/100053834 [PLA2G16]/100053989 [PLA2G16] (indirect effect)
  INSR =| PNPLA2 (indirect effect)
  PLAAT3/100053834 [PLA2G16]/100053989 [PLA2G16] -> Arachidonate
  IRS1 group -> PIK3CD group (PIK3CD, PIK3CB, PIK3CA, PIK3R1, PIK3R3, PIK3R2)
  PIK3CD group -> AKT3/AKT1/AKT2 (indirect effect)
  AKT3/AKT1/AKT2 -> PDE3B
  Adenosine -> ADORA1
  ADORA1 -> GNAI1/GNAI3/GNAI2
  GNAI1/GNAI3/GNAI2 -| ADCY1 group
  Prostaglandin E2 -> PTGER3
  PTGER3 -> GNAI1/GNAI3/GNAI2
  NPY -> NPY1R
  NPY1R -> GNAI1/GNAI3/GNAI2

## Genes
  PTGS1 (100034087): prostaglandin G/H synthase 1 precursor [K00509; EC 1.14.99.1]
  PIK3CD (100051623): phosphatidylinositol 4,5-bisphosphate 3-kinase catalytic subunit delta isoform isoform X1 [K00922; EC 2.7.1.153]
  PIK3CB (100051753): phosphatidylinositol 4,5-bisphosphate 3-kinase catalytic subunit beta isoform [K00922; EC 2.7.1.153]
  PIK3CA (100058141): phosphatidylinositol 4,5-bisphosphate 3-kinase catalytic subunit alpha isoform isoform X1 [K00922; EC 2.7.1.153]
  MGLL (100053785): monoglyceride lipase isoform X2 [K01054; EC 3.1.1.23]
  PIK3R1 (100050227): phosphatidylinositol 3-kinase regulatory subunit alpha isoform X3 [K02649]
  PIK3R3 (100052122): phosphatidylinositol 3-kinase regulatory subunit gamma isoform X1 [K02649]
  PIK3R2 (100146348): phosphatidylinositol 3-kinase regulatory subunit beta [K02649]
  ADRB1 (100146832): beta-1 adrenergic receptor [K04141]
  ADRB2 (100060659): beta-2 adrenergic receptor [K04142]
  ADRB3 (100147322): beta-3 adrenergic receptor [K04143]
  NPY1R (100061686): neuropeptide Y receptor type 1 [K04204]
  TSHR (100052603): thyrotropin receptor [K04249]
  TSHR (111770367): thyrotropin receptor [K04249]
  111772111: thyrotropin receptor [K04249]
  PTGER3 (100053557): prostaglandin E2 receptor EP3 subtype isoform X3 [K04260]
  ADORA1 (100052496): adenosine receptor A1 [K04265]
  PRKACB (100052828): cAMP-dependent protein kinase catalytic subunit beta isoform X1 [K04345; EC 2.7.11.11]
  PRKACA (100064302): cAMP-dependent protein kinase catalytic subunit alpha isoform X3 [K04345; EC 2.7.11.11]
  AKT3 (100054961): RAC-gamma serine/threonine-protein kinase isoform X1 [K04456; EC 2.7.11.1]
  AKT1 (100061130): RAC-alpha serine/threonine-protein kinase isoform X1 [K04456; EC 2.7.11.1]
  AKT2 (100064671): RAC-beta serine/threonine-protein kinase [K04456; EC 2.7.11.1]
  INS (111776000): insulin [K04526]
  INSR (100066248): insulin receptor isoform X1 [K04527; EC 2.7.10.1]
  GNAI1 (100055673): guanine nucleotide-binding protein G(i) subunit alpha-1 [K04630]
  GNAI3 (100058238): guanine nucleotide-binding protein G(k) subunit alpha [K04630]
  GNAI2 (100062085): guanine nucleotide-binding protein G(i) subunit alpha-2 [K04630]
  100050675: neuroendocrine secretory protein 55 [K04632]
  GNAS (100056464): guanine nucleotide-binding protein G(s) subunit alpha isoform X1 [K04632]
  NPY (100053806): pro-neuropeptide Y [K05232]
  TSHB (100034188): thyrotropin subunit beta precursor [K05251]
  IRS2 (100146249): insulin receptor substrate 2 isoform X1 [K07187]
  LIPE (100069598): hormone-sensitive lipase isoform X1 [K07188; EC 3.1.1.79]
  PRKG1 (100071872): cGMP-dependent protein kinase 1 isoform X1 [K07376; EC 2.7.11.12]
  ADCY1 (100065563): adenylate cyclase type 1 [K08041; EC 4.6.1.1]
  ADCY2 (100071337): adenylate cyclase type 2 isoform X1 [K08042; EC 4.6.1.1]
  ADCY3 (100055961): adenylate cyclase type 3 [K08043; EC 4.6.1.1]
  ADCY4 (100054305): adenylate cyclase type 4 isoform X1 [K08044; EC 4.6.1.1]
  ADCY5 (100070498): adenylate cyclase type 5 [K08045; EC 4.6.1.1]
  ADCY6 (100051295): adenylate cyclase type 6 isoform X2 [K08046; EC 4.6.1.1]
  ADCY7 (100058891): adenylate cyclase type 7 isoform X1 [K08047; EC 4.6.1.1]
  ADCY8 (100057796): adenylate cyclase type 8 isoform X1 [K08048; EC 4.6.1.1]
  ADCY9 (100066046): adenylate cyclase type 9 [K08049; EC 4.6.1.1]
  CGA (100034174): glycoprotein hormones alpha chain precursor [K08522]
  FABP4 (100057425): fatty acid-binding protein 4, adipocyte [K08753]
  PLIN1 (100053774): perilipin-1 [K08768]
  AQP7 (100068324): aquaporin-7 isoform X1 [K08771]
  PTGS2 (791253): prostaglandin G/H synthase 2 precursor [K11987; EC 1.14.99.1]
  NPR1 (100061959): atrial natriuretic peptide receptor 1 isoform X1 [K12323; EC 4.6.1.2]
  NPPA (100034201): natriuretic peptides A preproprotein [K12334]
  PDE3B (100071615): cGMP-inhibited 3',5'-cyclic phosphodiesterase B isoform X1 [K13296; EC 3.1.4.17]
  ABHD5 (100066775): 1-acylglycerol-3-phosphate O-acyltransferase ABHD5 isoform X1 [K13699; EC 2.3.1.51]
  IRS1 (100061987): insulin receptor substrate 1 [K16172]
  PNPLA2 (100146758): patatin-like phospholipase domain-containing protein 2 isoform X1 [K16816; EC 3.1.1.3]
  PLAAT3 (100049811): HRAS-like suppressor 3 [K16817; EC 3.1.1.32, 3.1.1.4]
  100053834: HRAS-like suppressor 2 [K16817; EC 3.1.1.32, 3.1.1.4]
  100053989: HRAS-like suppressor 2 [K16817; EC 3.1.1.32, 3.1.1.4]
  IRS3 (100069009): insulin receptor substrate 3 [K17445]
  IRS4 (100059954): insulin receptor substrate 4 [K17446]
  PRKG2 (100060358): cGMP-dependent protein kinase 2 [K19477; EC 2.7.11.12]
  CIDEC (100052177): cell death activator CIDE-C [K25878]
